Terpenoid backbone biosynthesis - Halomonas profundus
KEGG pathway hpro00900
Organism: Halomonas profundus (Prokaryotes > Bacteria > other Gammaproteobacteria > Halomonas)
Projected from a reference pathway through KEGG orthologs, so not all of it need apply to this organism.
Class: Metabolism > Metabolism of terpenoids and polyketides

[C5 isoprenoid biosynthesis, non-mevalonate pathway (module M00096, partly present)]
Step 1: D-Glyceraldehyde 3-phosphate + Pyruvate <=> 1-Deoxy-D-xylulose 5-phosphate. Pyruvate + D-Glyceraldehyde 3-phosphate <=> 1-Deoxy-D-xylulose 5-phosphate + CO2 (R05636, EC 2.2.1.7). Catalysed by 1-deoxy-D-xylulose-5-phosphate synthase: dxs (LMS44_22240).
Step 2: 1-Deoxy-D-xylulose 5-phosphate => 2-C-Methyl-D-erythritol 4-phosphate. 2-C-Methyl-D-erythritol 4-phosphate + NADP+ <=> 1-Deoxy-D-xylulose 5-phosphate + NADPH + H+ (R05688, EC 1.1.1.267). Catalysed by 1-deoxy-D-xylulose-5-phosphate reductoisomerase: ispC (LMS44_02405).
Step 3: 2-C-Methyl-D-erythritol 4-phosphate => 4-(Cytidine 5'-diphospho)-2-C-methyl-D-erythritol. 2-C-Methyl-D-erythritol 4-phosphate + CTP <=> 4-(Cytidine 5'-diphospho)-2-C-methyl-D-erythritol + Diphosphate (R05633, EC 2.7.7.60). Catalysed by 2-C-methyl-D-erythritol 4-phosphate cytidylyltransferase: ispD (LMS44_16790).
Step 4: 4-(Cytidine 5'-diphospho)-2-C-methyl-D-erythritol => 2-Phospho-4-(cytidine 5'-diphospho)-2-C-methyl-D-erythritol. 4-(Cytidine 5'-diphospho)-2-C-methyl-D-erythritol + ATP <=> 2-Phospho-4-(cytidine 5'-diphospho)-2-C-methyl-D-erythritol + ADP (R05634, EC 2.7.1.148). Catalysed by 4-diphosphocytidyl-2-C-methyl-D-erythritol kinase: ispE (LMS44_15685).
Step 5: 2-Phospho-4-(cytidine 5'-diphospho)-2-C-methyl-D-erythritol => 2-C-Methyl-D-erythritol 2,4-cyclodiphosphate. 2-Phospho-4-(cytidine 5'-diphospho)-2-C-methyl-D-erythritol <=> 2-C-Methyl-D-erythritol 2,4-cyclodiphosphate + CMP (R05637, EC 4.6.1.12). Catalysed by 2-C-methyl-D-erythritol 2,4-cyclodiphosphate synthase: ispF (LMS44_16785).
Step 6: 2-C-Methyl-D-erythritol 2,4-cyclodiphosphate => 1-Hydroxy-2-methyl-2-butenyl 4-diphosphate. 2-C-Methyl-D-erythritol 2,4-cyclodiphosphate + 2 Reduced ferredoxin <=> 1-Hydroxy-2-methyl-2-butenyl 4-diphosphate + H2O + 2 Oxidized ferredoxin (R08689, EC 1.17.7.1). Catalysed by (E)-4-hydroxy-3-methylbut-2-enyl-diphosphate synthase: ispG (LMS44_03050). Alternatively: 1-Hydroxy-2-methyl-2-butenyl 4-diphosphate + H2O + Oxidized flavodoxin <=> 2-C-Methyl-D-erythritol 2,4-cyclodiphosphate + Reduced flavodoxin (R10859, EC 1.17.7.3). Catalysed by (E)-4-hydroxy-3-methylbut-2-enyl-diphosphate synthase: ispG.
Step 7: 1-Hydroxy-2-methyl-2-butenyl 4-diphosphate => Isopentenyl diphosphate. 1-Hydroxy-2-methyl-2-butenyl 4-diphosphate + 2 Reduced ferredoxin + 2 H+ <=> Isopentenyl diphosphate + 2 Oxidized ferredoxin + H2O (R05884, EC 1.17.7.4). Catalysed by 4-hydroxy-3-methylbut-2-en-1-yl diphosphate reductase: ispH (LMS44_18785).
Step 8: Isopentenyl diphosphate <=> Dimethylallyl diphosphate. Reaction R01123. No gene is listed for this step.

[C10-C20 isoprenoid biosynthesis, bacteria (module M00364, partly present)]
Step 1: Dimethylallyl diphosphate + Isopentenyl diphosphate => Geranyl diphosphate. Dimethylallyl diphosphate + Isopentenyl diphosphate <=> Diphosphate + Geranyl diphosphate (R01658, EC 2.5.1.1). Catalysed by geranylgeranyl diphosphate synthase, type II: ispA (LMS44_22235).
Step 2: Geranyl diphosphate + Isopentenyl diphosphate => trans,trans-Farnesyl diphosphate. Geranyl diphosphate + Isopentenyl diphosphate <=> Diphosphate + trans,trans-Farnesyl diphosphate (R02003, EC 2.5.1.10). Catalysed by geranylgeranyl diphosphate synthase, type II: ispA.
Step 3: trans,trans-Farnesyl diphosphate + Isopentenyl diphosphate => Geranylgeranyl diphosphate. trans,trans-Farnesyl diphosphate + Isopentenyl diphosphate <=> Diphosphate + Geranylgeranyl diphosphate (R02061, EC 2.5.1.29). Catalysed by geranylgeranyl diphosphate synthase, type II: ispA.

[Further reactions]
- Acetyl-CoA <=> Acetoacetyl-CoA. 2 Acetyl-CoA <=> CoA + Acetoacetyl-CoA (R00238, EC 2.3.1.9). Catalysed by acetyl-CoA C-acetyltransferase: LMS44_01860, LMS44_10410, bktB (LMS44_14085), LMS44_14185, LMS44_23195.
- (S)-3-Hydroxy-3-methylglutaryl-CoA <=> (R)-Mevalonate. (R)-Mevalonate + CoA + 2 NAD+ <=> (S)-3-Hydroxy-3-methylglutaryl-CoA + 2 NADH + 2 H+ (R02081, EC 1.1.1.88). Catalysed by hydroxymethylglutaryl-CoA reductase: LMS44_19595.
- trans-Anhydromevalonate 5-phosphate => Isopentenyl phosphate. trans-Anhydromevalonate 5-phosphate <=> Isopentenyl phosphate + CO2 (R12895, EC 4.1.1.126). Catalysed by flavin prenyltransferase: LMS44_13020.
- 1-Hydroxy-2-methyl-2-butenyl 4-diphosphate => Dimethylallyl diphosphate. Dimethylallyl diphosphate + 2 Oxidized ferredoxin + H2O <=> 1-Hydroxy-2-methyl-2-butenyl 4-diphosphate + 2 Reduced ferredoxin + 2 H+ (R08210, EC 1.17.7.4). Catalysed by 4-hydroxy-3-methylbut-2-en-1-yl diphosphate reductase: ispH.
- trans,trans-Farnesyl diphosphate => di-trans,poly-cis-Undecaprenyl diphosphate. trans,trans-Farnesyl diphosphate + 8 Isopentenyl diphosphate <=> di-trans,poly-cis-Undecaprenyl diphosphate + 8 Diphosphate (R06447, EC 2.5.1.31). Catalysed by undecaprenyl diphosphate synthase: uppS (LMS44_02395).
- trans,trans-Farnesyl diphosphate => all-trans-Octaprenyl diphosphate. trans,trans-Farnesyl diphosphate + 5 Isopentenyl diphosphate <=> all-trans-Octaprenyl diphosphate + 5 Diphosphate (R09248, EC 2.5.1.90). Catalysed by octaprenyl-diphosphate synthase: ispB (LMS44_01445).
